A KEGG organism pathway
Organism: Actinidia eriantha (wild kiwifruit) (Eukaryotes > Plants > Eudicots > Actinidiaceae)
Projected from a reference pathway through KEGG orthologs, so not all of it need apply to this organism.

[Interactions and regulation (reference wiring, genes placed by orthology)]
* ATR phosphorylates FANCM and 130771247 [FANCI].
* FANCM binds 130767367 [APITD1]/130755837 [STRA13]/130773279 [STRA13].
* 130783423 [WDR48]/130795254 [WDR48] inhibits 130768486 [FANCL]/130777631 [FANCL].
* 130750362 [TELO2] activates ATR.
* The complex of FANCM + 130768486 [FANCL]/130777631 [FANCL] + 130788905 [UBE2T] + 130767367 [APITD1]/130755837 [STRA13]/130773279 [STRA13] ubiquitinates 130771247 [FANCI] and 130764144 [FANCD2].
* 130764144 [FANCD2] activates 130794985 [BRCA2] and 130760276 [FAN1].
* 130794985 [BRCA2] activates RAD51.
* 130760276 [FAN1] activates the complex of MLH1 + PMS1.
* The complex of RECQ4A/RECQL3 + RMI1/130767385 [RMI1] + 130769625 [RMI2] + TOP3A/130766786 [TOP3] binds FANCM and RPA1A group (RPA1A, 130757579 [RFA1], 130766232 [RFA1], 130766773 [RFA1], 130796078 [RFA1], 130752758 [RFA2], 130766763 [RFA2], 130780974 [RFA2], 130785089 [RFA2], 130774686 [RPA3], 130788909 [RPA3], 130795247 [RPA3]).
* 130776613 [BRIP1] binds 130794985 [BRCA2].
* 130776613 [BRIP1] activates the complex of MLH1 + PMS1.
* 130794985 [BRCA2] activates RAD51C.

[Genes]
* REV3 (130782216): DNA polymerase zeta catalytic subunit [K02350; EC 2.7.7.7]
* 130766786: LOW QUALITY PROTEIN: DNA topoisomerase 3-beta-like [K03165; EC 5.6.2.1]
* TOP3A (130776878): DNA topoisomerase 3-alpha [K03165; EC 5.6.2.1]
* POLH (130793534): DNA polymerase eta [K03509; EC 2.7.7.7]
* 130774882: DNA polymerase kappa-like isoform X1 [K03511; EC 2.7.7.7]
* 130785742: DNA polymerase kappa-like isoform X1 [K03511; EC 2.7.7.7]
* REV1 (130786296): DNA repair protein REV1 isoform X1 [K03515; EC 2.7.7.-]
* RAD51 (130756102): DNA repair protein RAD51 homolog [K04482]
* ATR (130779952): serine/threonine-protein kinase ATR isoform X1 [K06640; EC 2.7.11.1]
* 130757579: replication protein A 70 kDa DNA-binding subunit A-like [K07466]
* 130766232: LOW QUALITY PROTEIN: replication protein A 70 kDa DNA-binding subunit A-like [K07466]
* 130766773: replication protein A 70 kDa DNA-binding subunit B-like [K07466]
* RPA1A (130789989): replication protein A 70 kDa DNA-binding subunit A [K07466]
* 130796078: replication protein A 70 kDa DNA-binding subunit B-like [K07466]
* MLH1 (130758516): DNA mismatch repair protein MLH1 isoform X1 [K08734]
* 130794985: LOW QUALITY PROTEIN: protein BREAST CANCER SUSCEPTIBILITY 2 homolog B-like [K08775]
* MUS81 (130795393): crossover junction endonuclease MUS81 isoform X1 [K08991; EC 3.1.22.-]
* 130768486: uncharacterized protein LOC130768486 [K10606; EC 2.3.2.27]
* 130777631: uncharacterized protein LOC130777631 isoform X1 [K10606; EC 2.3.2.27]
* 130752758: replication protein A 32 kDa subunit A-like [K10739]
* 130766763: replication protein A 32 kDa subunit A-like [K10739]
* 130780974: replication protein A 32 kDa subunit B-like isoform X1 [K10739]
* 130785089: replication protein A 32 kDa subunit A-like isoform X1 [K10739]
* 130774686: replication protein A 14 kDa subunit B-like [K10740]
* 130788909: replication protein A 14 kDa subunit B-like [K10740]
* 130795247: replication protein A 14 kDa subunit B isoform X1 [K10740]
* UVH1 (130793619): DNA repair endonuclease UVH1 isoform X1 [K10848; EC 3.1.-.-]
* ERCC1 (130781722): DNA excision repair protein ERCC-1 [K10849]
* PMS1 (130770620): LOW QUALITY PROTEIN: DNA mismatch repair protein PMS1 [K10858]
* RAD51C (130784993): DNA repair protein RAD51 homolog 3 isoform X1 [K10870]
* 130778311: crossover junction endonuclease EME1B-like isoform X1 [K10882; EC 3.1.22.-]
* 130764144: uncharacterized protein LOC130764144 isoform X1 [K10891]
* 130771247: uncharacterized protein LOC130771247 [K10895]
* FANCM (130787838): DEAD-box ATP-dependent RNA helicase FANCM isoform X1 [K10896]
* RECQ4A (130754721): ATP-dependent DNA helicase Q-like 4A isoform X1 [K10901; EC 5.6.2.4]
* RECQL3 (130785296): ATP-dependent DNA helicase Q-like 3 [K10901; EC 5.6.2.4]
* RMI1 (130750074): LOW QUALITY PROTEIN: recQ-mediated genome instability protein 1-like [K10990]
* 130767385: recQ-mediated genome instability protein 1-like isoform X1 [K10990]
* 130750362: uncharacterized protein LOC130750362 isoform X1 [K11137]
* 130767367: protein MHF1 homolog [K11511]
* 130788905: uncharacterized protein LOC130788905 [K13960; EC 2.3.2.23]
* 130769845: uncharacterized protein LOC130769845 [K15078; EC 3.6.1.-]
* 130794469: uncharacterized protein LOC130794469 [K15078; EC 3.6.1.-]
* 130794977: structure-specific endonuclease subunit slx1 [K15078; EC 3.6.1.-]
* 130755837: protein MHF2 homolog isoform X1 [K15360]
* 130773279: protein MHF2 homolog [K15360]
* 130783423: uncharacterized protein LOC130783423 isoform X1 [K15361]
* 130795254: uncharacterized protein LOC130795254 [K15361]
* 130776613: uncharacterized protein LOC130776613 [K15362; EC 5.6.2.3]
* 130760276: LOW QUALITY PROTEIN: fanconi-associated nuclease 1 homolog [K15363; EC 3.1.21.-, 3.1.4.1]
* 130769625: uncharacterized protein LOC130769625 [K15365]

Name of this pathway: Fanconi anemia pathway - Actinidia eriantha (wild kiwifruit)
KEGG pathway aew03460
Class: Genetic Information Processing > Replication and repair
